D-ribose degradation in Onychostoma macrolepis

Class: Carbohydrate metabolism. Proteins placed by automatic annotation (unreviewed entries).

Sub-pathway: D-ribose 5-phosphate from beta-D-ribopyranose
Step 2 of 2: ribokinase (EC 2.7.1.15). Genes: RBKS (G5714_017335, A0A7J6C7E6)
  D-ribose + ATP = D-ribose 5-phosphate + ADP + H(+) [RHEA:13697]
